MapMan bin: Amino acid metabolism > degradation > branched-chain amino acid > acyl-CoA dehydrogenase oxidation > ETF electron transfer flavoprotein heterodimer
Species: Oropetium thomaeum
Database: MapMan bin assignment (PLAZA 5.0)
Identifier: 4.2.7.8.1
Parent bin: Amino acid metabolism > degradation > branched-chain amino acid > acyl-CoA dehydrogenase oxidation
Child terms with annotated genes: Amino acid metabolism > degradation > branched-chain amino acid > acyl-CoA dehydrogenase oxidation > ETF electron transfer flavoprotein heterodimer > subunit alpha (1); Amino acid metabolism > degradation > branched-chain amino acid > acyl-CoA dehydrogenase oxidation > ETF electron transfer flavoprotein heterodimer > subunit beta (1)

Amino acid metabolism > degradation > branched-chain amino acid > acyl-CoA dehydrogenase oxidation > ETF electron transfer flavoprotein heterodimer > subunit alpha (1):
Ot_Chr4_g24829

Amino acid metabolism > degradation > branched-chain amino acid > acyl-CoA dehydrogenase oxidation > ETF electron transfer flavoprotein heterodimer > subunit beta (1):
Ot_Chr6_g26281
